Mucin type O-glycan biosynthesis - Mustela lutreola (European mink)
KEGG pathway mlk00512
Organism: Mustela lutreola (European mink) (Eukaryotes > Animals > Mammals > Carnivora)
Derived from the reference map by orthology, which does not show that the pathway is active here.
Class: Metabolism > Glycan biosynthesis and metabolism

O-glycans are a class of glycans that modify serine or threonine residues of proteins. Biosynthesis of O-glycans starts from the transfer of N-acetylgalactosamine (GalNAc) to serine or threonine. The first GalNAc may be extended with sugars including galactose, N-acetylglucosamine, fucose, or sialic acid, but not mannose, glucose, or xylose. Depending on the sugars added, there are four common O-glycan core structures, cores 1 through 4, and an additional four, cores 5 though 8. Mucins are highly O-glycosylated glycoproteins ubiquitous in mucous secretions on cell surfaces and in body fluids. Mucin O-glycans can be branched, and many sugars or groups of sugars are antigenic. Important modifications of mucin O-glycans include O-acetylation of sialic acid and O-sulfation of galactose and N-acetylglucosamine.

O-glycan biosynthesis, mucin type core (module M00056, complete in this genome):
(1) [Protein]-L-serine + UDP-N-acetyl-D-galactosamine => Tn antigen. UDP-N-acetyl-D-galactosamine + [Protein]-L-serine <=> UDP + Tn antigen (R05907, EC 2.4.1.41). Catalysed by polypeptide N-acetylgalactosaminyltransferase: GALNT16 (131836731), GALNT6 (131838754), GALNT4 (131839240), GALNT8 (131839701), GALNT14 (131840569), GALNT7 (131833840), GALNTL6 (131833852), GALNT9 (131811430), GALNT3 (131827145), GALNT5 (131827204), GALNT13 (131827208), GALNT1 (131811891), GALNT17 (131819573), GALNT12 (131812496), GALNT2 (131829119), GALNTL5 (131829964), GALNT11 (131829966), GALNT18 (131809304), GALNT15 (131824515), GALNT10 (131831810).
(2) Tn antigen => Thomsen-Friedenreich antigen. UDP-D-galactose + Tn antigen <=> UDP + Thomsen-Friedenreich antigen (R05908, EC 2.4.1.122). Catalysed by glycoprotein-N-acetylgalactosamine 3-beta-galactosyltransferase: C1GALT1 (131829420); C1GALT1-specific chaperone 1: C1GALT1C1 (131822146), C1GALT1C1L (131808537).
(3) Thomsen-Friedenreich antigen => (Gal)1 (GalNAc)1 (GlcNAc)1 (Ser/Thr)1. UDP-N-acetyl-D-glucosamine + Thomsen-Friedenreich antigen <=> UDP + G00025 (R05912, EC 2.4.1.102). Catalysed by beta-1,3-galactosyl-O-glycosyl-glycoprotein beta-1,6-N-acetylglucosaminyltransferase: GCNT1 (131812634); N-acetylglucosaminyltransferase 3, mucin type: GCNT3 (131835875); beta-1,6-N-acetylglucosaminyltransferase 4: GCNT4 (131832359).
(4) From the product of step 1: Tn antigen => (GalNAc)1 (GlcNAc)1 (Ser/Thr)1. UDP-N-acetyl-D-glucosamine + Tn antigen <=> UDP + G00028 (R05909, EC 2.4.1.147). Catalysed by acetylgalactosaminyl-O-glycosyl-glycoprotein beta-1,3-N-acetylglucosaminyltransferase: B3GNT6 (131832700).
(5) (GalNAc)1 (GlcNAc)1 (Ser/Thr)1 => (GalNAc)1 (GlcNAc)2 (Ser/Thr)1. UDP-N-acetyl-D-glucosamine + G00028 <=> UDP + G00029 (R05915, EC 2.4.1.148). Catalysed by N-acetylglucosaminyltransferase 3, mucin type: GCNT3.
(6) From the product of step 1: Tn antigen => (GalNAc)1 (GlcNAc)1 (Ser/Thr)1. UDP-N-acetyl-D-glucosamine + Tn antigen <=> UDP + G00031 (R05910, EC 2.4.1.102). Catalysed by beta-1,3-galactosyl-O-glycosyl-glycoprotein beta-1,6-N-acetylglucosaminyltransferase: GCNT1.

Further reactions:
  Tn antigen => Sialyl-Tn antigen. CMP-N-acetylneuraminate + Tn antigen <=> CMP + Sialyl-Tn antigen (R05911, EC 2.4.3.3). Catalysed by alpha-N-acetylgalactosaminide alpha-2,6-sialyltransferase (sialyltransferase 7A): ST6GALNAC1 (131816982).
  Thomsen-Friedenreich antigen => Sialyl T antigen. CMP-N-acetylneuraminate + Thomsen-Friedenreich antigen <=> CMP + Sialyl T antigen (R05913, EC 2.4.3.4). Catalysed by beta-galactoside alpha-2,3-sialyltransferase (sialyltransferase 4A): ST3GAL1 (131826382); beta-galactoside alpha-2,3-sialyltransferase (sialyltransferase 4B): ST3GAL2 (131818085).
  Sialyl T antigen => (Gal)1 (GalNAc)1 (Neu5Ac)2 (Ser/Thr)1. CMP-N-acetylneuraminate + Sialyl T antigen <=> CMP + G00027 (R05914, EC 2.4.3.3, 2.4.3.7). Catalysed by N-acetylgalactosaminide alpha-2,6-sialyltransferase (sialyltransferase 7C): ST6GALNAC3 (131808906); N-acetylgalactosaminide alpha-2,6-sialyltransferase (sialyltransferase 7D): ST6GALNAC4 (131812044); alpha-N-acetylgalactosaminide alpha-2,6-sialyltransferase (sialyltransferase 7A): ST6GALNAC1; alpha-N-acetylgalactosaminide alpha-2,6-sialyltransferase (sialyltransferase 7B): ST6GALNAC2 (131816988).
  Thomsen-Friedenreich antigen => (Gal)1 (GalNAc)1 (Neu5Ac)1 (Ser/Thr)1. CMP-N-acetylneuraminate + Thomsen-Friedenreich antigen <=> CMP + G10794 (R12704, EC 2.4.3.3). Catalysed by alpha-N-acetylgalactosaminide alpha-2,6-sialyltransferase (sialyltransferase 7A): ST6GALNAC1; alpha-N-acetylgalactosaminide alpha-2,6-sialyltransferase (sialyltransferase 7B): ST6GALNAC2.
  Thomsen-Friedenreich antigen => (Gal)1 (GalNAc)1 (GlcNAc)1 (Ser/Thr)1. UDP-N-acetyl-D-glucosamine + Thomsen-Friedenreich antigen <=> UDP + G13153 (R12705). Catalysed by beta-1,3-N-acetylglucosaminyltransferase 3: B3GNT3 (131823742).
  (GalNAc)1 (GlcNAc)1 (Ser/Thr)1 => (Gal)1 (GalNAc)1 (GlcNAc)1 (Ser/Thr)1. UDP-D-galactose + G00031 <=> UDP + G00032 (R07628, EC 2.4.1.-). Catalysed by beta-1,4-galactosyltransferase 5: B4GALT5 (131807477).

Compounds on the reference map, across all species:
[Protein]-L-serine; Tn antigen; Thomsen-Friedenreich antigen; (Gal)1 (GalNAc)1 (GlcNAc)1 (Ser/Thr)1; Sialyl T antigen; (Gal)1 (GalNAc)1 (Neu5Ac)2 (Ser/Thr)1; (GalNAc)1 (GlcNAc)1 (Ser/Thr)1; (GalNAc)1 (GlcNAc)2 (Ser/Thr)1; (GalNAc)2 (Ser/Thr)1; (GalNAc)1 (GlcNAc)1 (Ser/Thr)1; (Gal)1 (GalNAc)1 (GlcNAc)1 (Ser/Thr)1; (GalNAc)2 (Ser/Thr)1; (Gal)1 (GalNAc)1 (Ser/Thr)1; Sialyl-Tn antigen; UDP-N-acetyl-D-galactosamine; (Gal)1 (GalNAc)1 (Neu5Ac)1 (Ser/Thr)1; (Gal)1 (GalNAc)1 (GlcNAc)1 (Ser/Thr)1

Modules complete in this genome:
  O-glycan biosynthesis, mucin type core (M00056)

Related pathways:
  Glycosaminoglycan biosynthesis - keratan sulfate
